# Selenocompound metabolism - Kwoniella pini
KEGG pathway kpin00450
Organism: Kwoniella pini (Eukaryotes > Fungi > Basidiomycetes > Tremellomycetes)
Derived from the reference map by orthology, which does not show that the pathway is active here.
Class: Metabolism > Metabolism of other amino acids

[Reactions]
Selenate => Adenylyl selenate. ATP + Selenate <=> Diphosphate + Adenylyl selenate (R04929, EC 2.7.7.4). Catalysed by sulfate adenylyltransferase: I206_105956 (30173148).
Se-Methyl-L-selenocysteine => Methaneselenol. Se-Methyl-L-selenocysteine + H2O <=> Pyruvate + Ammonia + Methaneselenol (R09366, EC 4.4.1.1). Catalysed by cystathionine gamma-lyase: I206_104962 (30170870).
L-Selenocysteine => L-Selenocystathionine. O-Phosphorylhomoserine + L-Selenocysteine <=> L-Selenocystathionine + Orthophosphate (R04944, EC 2.5.1.48). Catalysed by cystathionine gamma-synthase: I206_102660 (30171382).
Selenohomocysteine => L-Selenomethionine. Selenohomocysteine + 5-Methyltetrahydropteroyltri-L-glutamate <=> L-Selenomethionine + Tetrahydropteroyltri-L-glutamate (R09365, EC 2.1.1.14). Catalysed by 5-methyltetrahydropteroyltriglutamate--homocysteine methyltransferase: I206_100840 (30168855).
L-Selenomethionine => Methaneselenol. L-Selenomethionine + H2O <=> Methaneselenol + Ammonia + 2-Oxobutanoate (R04770, EC 4.4.1.1). Catalysed by cystathionine gamma-lyase: I206_104962.
L-Selenomethionine => Selenomethionyl-tRNA(Met). ATP + L-Selenomethionine + tRNA(Met) <=> AMP + Diphosphate + Selenomethionyl-tRNA(Met) (R04773, EC 6.1.1.10). Catalysed by methionyl-tRNA synthetase: I206_104876 (30170785), I206_104364 (30172426).
L-Selenocysteine => L-Selenocystathionine. O-Succinyl-L-homoserine + L-Selenocysteine <=> L-Selenocystathionine + Succinate (R04946, EC 2.5.1.48). Catalysed by cystathionine gamma-synthase: I206_102660.
Selenite => Hydrogen selenide. Hydrogen selenide + 3 NADP+ + 3 H2O <=> Selenite + 3 NADPH + 5 H+ (R03596, EC 1.8.1.9). Catalysed by thioredoxin reductase (NADPH): I206_106845 (30173978).
Methylselenic acid => Methaneselenol. 2 NADPH + 2 H+ + Methylselenic acid <=> 2 NADP+ + 2 H2O + Methaneselenol (R09372, EC 1.8.1.9). Catalysed by thioredoxin reductase (NADPH): I206_106845.
